Pathway: Pinene, camphor and geraniol degradation - Erwinia billingiae
KEGG pathway ebi00907
Organism: Erwinia billingiae (Prokaryotes > Bacteria > Enterobacteria > Erwinia)
The steps and any description are KEGG's general ones. This genome's genes are matched to them by orthology.
Class: Metabolism > Metabolism of terpenoids and polyketides

[Reactions]
* Geraniol => Geranial. Geraniol + NADP+ <=> Geranial + NADPH + H+ (R03581, EC 1.1.1.183). Catalysed by alcohol/geraniol dehydrogenase (NADP+): EbC_21010.
* 7-Methyl-3-oxo-6-octenoyl-CoA => 5-Methylhex-4-enoyl-CoA. 7-Methyl-3-oxo-6-octenoyl-CoA + CoA <=> 5-Methylhex-4-enoyl-CoA + Acetyl-CoA (R08091, EC 2.3.1.16). Catalysed by acetyl-CoA acyltransferase: fadA (EbC_02430), fadI (EbC_31390).
* (2E)-5-Methylhexa-2,4-dienoyl-CoA => 3-Hydroxy-5-methylhex-4-enoyl-CoA. (2E)-5-Methylhexa-2,4-dienoyl-CoA + H2O <=> 3-Hydroxy-5-methylhex-4-enoyl-CoA (R08093, EC 4.2.1.17). Catalysed by 3-hydroxyacyl-CoA dehydrogenase / enoyl-CoA hydratase / 3-hydroxybutyryl-CoA epimerase: fadJ (EbC_31380); 3-hydroxyacyl-CoA dehydrogenase / enoyl-CoA hydratase / 3-hydroxybutyryl-CoA epimerase / enoyl-CoA isomerase: fadB (EbC_02440).
* 3-Hydroxy-5-methylhex-4-enoyl-CoA => 5-Methyl-3-oxo-4-hexenoyl-CoA. 3-Hydroxy-5-methylhex-4-enoyl-CoA + NAD+ <=> 5-Methyl-3-oxo-4-hexenoyl-CoA + NADH + H+ (R08094, EC 1.1.1.35). Catalysed by 3-hydroxyacyl-CoA dehydrogenase / enoyl-CoA hydratase / 3-hydroxybutyryl-CoA epimerase: fadJ; 3-hydroxyacyl-CoA dehydrogenase / enoyl-CoA hydratase / 3-hydroxybutyryl-CoA epimerase / enoyl-CoA isomerase: fadB.
* 5-Methyl-3-oxo-4-hexenoyl-CoA => 3-Methylcrotonyl-CoA. 5-Methyl-3-oxo-4-hexenoyl-CoA + CoA <=> 3-Methylcrotonyl-CoA + Acetyl-CoA (R08095, EC 2.3.1.16). Catalysed by acetyl-CoA acyltransferase: fadA, fadI.
* cis-2-Methyl-5-isopropylhexa-2,5-dienoyl-CoA => 3-Hydroxy-2,6-dimethyl-5-methylene-heptanoyl-CoA. cis-2-Methyl-5-isopropylhexa-2,5-dienoyl-CoA + H2O <=> 3-Hydroxy-2,6-dimethyl-5-methylene-heptanoyl-CoA (R06411, EC 4.2.1.17). Catalysed by 3-hydroxyacyl-CoA dehydrogenase / enoyl-CoA hydratase / 3-hydroxybutyryl-CoA epimerase: fadJ; 3-hydroxyacyl-CoA dehydrogenase / enoyl-CoA hydratase / 3-hydroxybutyryl-CoA epimerase / enoyl-CoA isomerase: fadB.
* trans-2-Methyl-5-isopropylhexa-2,5-dienoyl-CoA => 3-Hydroxy-2,6-dimethyl-5-methylene-heptanoyl-CoA. trans-2-Methyl-5-isopropylhexa-2,5-dienoyl-CoA + H2O <=> 3-Hydroxy-2,6-dimethyl-5-methylene-heptanoyl-CoA (R06412, EC 4.2.1.17). Catalysed by 3-hydroxyacyl-CoA dehydrogenase / enoyl-CoA hydratase / 3-hydroxybutyryl-CoA epimerase: fadJ; 3-hydroxyacyl-CoA dehydrogenase / enoyl-CoA hydratase / 3-hydroxybutyryl-CoA epimerase / enoyl-CoA isomerase: fadB.
* Nerol => cis-Citral. Nerol + NADP+ <=> cis-Citral + NADPH + H+ (R08083, EC 1.1.1.183). Catalysed by alcohol/geraniol dehydrogenase (NADP+): EbC_21010.
